Phagosome - Miniopterus natalensis (Natal long-fingered bat)
KEGG pathway mna04145
Organism: Miniopterus natalensis (Natal long-fingered bat) (Eukaryotes > Animals > Mammals > Chiroptera)
Projected from a reference pathway through KEGG orthologs, so not all of it need apply to this organism.
Class: Cellular Processes > Transport and catabolism

## Interactions and regulation (reference wiring, genes placed by orthology)
- Key: -> activation, -| inhibition, => induced expression, =| repressed expression, --- binding, -+- dissociation, ..> indirect effect, -/- lost interaction, ... state change.
- the complex of EEA1 + RAB5A/RAB5B/RAB5C --- PIK3C3
- the complex of DYNC1H1 group (DYNC1H1, DYNC2H1, DYNC1I2, DYNC1I1, DYNC1LI1, DYNC1LI2) + RAB7A/RAB7B + RILP --- the complex of TUBA8 group (TUBA8, TUBA4A, TUBA1C, TUBAL3, 107524827 [TUBA], 107528244 [TUBA], 107528245 [TUBA], 107530489 [TUBA], 107541660 [TUBA]) + TUBB6 group (TUBB6, TUBB4A, TUBB1, TUBB4B, TUBB3, TUBB, 107540743 [TUBB])
- TUBA8 group --- TUBB6 group

## Genes
- PIK3C3 (107546605): phosphatidylinositol 3-kinase catalytic subunit type 3 isoform X1 [K00914; EC 2.7.1.137]
- PIKFYVE (107524720): 1-phosphatidylinositol 3-phosphate 5-kinase isoform X1 [K00921; EC 2.7.1.150]
- PIK3CB (107532628): phosphatidylinositol 4,5-bisphosphate 3-kinase catalytic subunit beta isoform isoform X1 [K00922; EC 2.7.1.153]
- PIK3CD (107538463): phosphatidylinositol 4,5-bisphosphate 3-kinase catalytic subunit delta isoform [K00922; EC 2.7.1.153]
- PIK3CA (107541106): phosphatidylinositol 4,5-bisphosphate 3-kinase catalytic subunit alpha isoform [K00922; EC 2.7.1.153]
- ALPI (107530722): intestinal-type alkaline phosphatase-like [K01077; EC 3.1.3.1]
- ALPL (107538351): alkaline phosphatase, tissue-nonspecific isozyme [K01077; EC 3.1.3.1]
- 107544834: cathepsin G-like [K01319; EC 3.4.21.20]
- 107544837: cathepsin G-like [K01319; EC 3.4.21.20]
- 107545395: LOW QUALITY PROTEIN: cathepsin G-like [K01319; EC 3.4.21.20]
- ELANE (107538546): neutrophil elastase [K01327; EC 3.4.21.37]
- PRTN3 (107538547): myeloblastin [K01350; EC 3.4.21.76]
- CTSB (107527504): cathepsin B isoform X1 [K01363; EC 3.4.22.1]
- 107543082: cathepsin L1 [K01365; EC 3.4.22.15]
- CTSL (107544923): cathepsin L1 [K01365; EC 3.4.22.15]
- CTSS (107539106): cathepsin S [K01368; EC 3.4.22.27]
- CTSK (107539127): cathepsin K [K01371; EC 3.4.22.38]
- CTSD (107539911): cathepsin D [K01379; EC 3.4.23.5]
- MMP8 (107532388): neutrophil collagenase isoform X1 [K01402; EC 3.4.24.34]
- MMP9 (107530893): matrix metalloproteinase-9 [K01403; EC 3.4.24.35]
- DNM1 (107536133): LOW QUALITY PROTEIN: dynamin-1 [K01528; EC 3.6.5.5]
- DNM3 (107543795): dynamin-3 isoform X1 [K01528; EC 3.6.5.5]
- ATP6V1H (107533168): V-type proton ATPase subunit H isoform X1 [K02144]
- ATP6V1A (107527450): V-type proton ATPase catalytic subunit A [K02145; EC 7.1.2.2]
- ATP6V0D2 (107526501): V-type proton ATPase subunit d 2 [K02146]
- ATP6V0D1 (107542898): V-type proton ATPase subunit d 1 [K02146]
- ATP6V1B1 (107529232): V-type proton ATPase subunit B, kidney isoform [K02147]
- ATP6V1B2 (107535436): V-type proton ATPase subunit B, brain isoform isoform X1 [K02147]
- ATP6V1C2 (107543537): V-type proton ATPase subunit C 2 isoform X1 [K02148]
- ATP6V1C1 (107546034): V-type proton ATPase subunit C 1 [K02148]
- ATP6V1D (107545675): V-type proton ATPase subunit D [K02149]
- ATP6V1E1 (107537725): V-type proton ATPase subunit E 1 isoform X1 [K02150]
- ATP6V1E2 (107540259): V-type proton ATPase subunit E 2 isoform X1 [K02150]
- ATP6V1F (107537379): V-type proton ATPase subunit F [K02151]
- ATP6V1G1 (107535447): V-type proton ATPase subunit G 1 [K02152]
- ATP6V1G2 (107539005): V-type proton ATPase subunit G 2 [K02152]
- ATP6V1G3 (107540244): V-type proton ATPase subunit G 3 [K02152]
- ATP6V0E1 (107528641): V-type proton ATPase subunit e 1 [K02153]
- ATP6V0A1 (107528935): V-type proton ATPase 116 kDa subunit a isoform X1 [K02154]
- ATP6V0A2 (107529651): V-type proton ATPase 116 kDa subunit a [K02154]
- TCIRG1 (107537406): V-type proton ATPase 116 kDa subunit a [K02154]
- ATP6V0A4 (107544475): V-type proton ATPase 116 kDa subunit a [K02154]
- ATP6V0C (107533366): V-type proton ATPase 16 kDa proteolipid subunit [K02155]
- PIK3R3 (107526728): phosphatidylinositol 3-kinase regulatory subunit gamma [K02649]
- PIK3R1 (107529317): phosphatidylinositol 3-kinase regulatory subunit alpha isoform X1 [K02649]
- PIK3R2 (107535325): phosphatidylinositol 3-kinase regulatory subunit beta [K02649]
- ATP6V0B (107526759): V-type proton ATPase 21 kDa proteolipid subunit [K03661]
- ATP6AP1 (107544152): V-type proton ATPase subunit S1 [K03662]
- C3 (107525753): complement C3 [K03990]
- 107523860: LOW QUALITY PROTEIN: mannose-binding protein A-like [K03991]
- MBL2 (107543287): mannose-binding protein C [K03991]
- CR1 (107543130): complement receptor type 1 [K04011]
- CD14 (107537994): monocyte differentiation antigen CD14 [K04391]
- RAC1 (107537599): LOW QUALITY PROTEIN: ras-related C3 botulinum toxin substrate 1 [K04392]
- DCTN1 (107529260): dynactin subunit 1 isoform X1 [K04648]
- THBS4 (107535067): thrombospondin-4 [K04659]
- COMP (107535388): cartilage oligomeric matrix protein [K04659]
- THBS2 (107537025): thrombospondin-2 [K04659]
- THBS3 (107543851): thrombospondin-3 isoform X1 [K04659]
- CFTR (107524880): cystic fibrosis transmembrane conductance regulator [K05031; EC 5.6.1.6]
- TLR1 (107532143): toll-like receptor 1 [K05398]
- TAP1 (107542669): antigen peptide transporter 1 isoform X1 [K05653; EC 7.4.2.14]
- TAP2 (107542666): antigen peptide transporter 2 [K05654; EC 7.4.2.14]
- ACTB (107537600): actin, cytoplasmic 1 [K05692]
- ACTG1 (107539076): actin, cytoplasmic 2 [K05692]
- ITGB1 (107525073): integrin beta-1 [K05719]
- SYK (107529171): tyrosine-protein kinase SYK isoform X1 [K05855; EC 2.7.10.2]
- CD36 (107527173): platelet glycoprotein 4 [K06259]
- ITGAM (107540812): integrin alpha-M [K06461]
- FCGR3B (107535119): low affinity immunoglobulin gamma Fc receptor III [K06463]
- ITGB2 (107543669): integrin beta-2 [K06464]
- 107535118: low affinity immunoglobulin gamma Fc receptor II-a [K06472]
- ITGA2 (107527140): integrin alpha-2 [K06481]
- ITGA5 (107541067): integrin alpha-5 [K06484]
- ITGAV (107536679): integrin alpha-V isoform X1 [K06487]
- ITGB3 (107530883): integrin beta-3 [K06493]
- CD63 (107538220): CD63 antigen [K06497]
- FCGR1A (107545392): high affinity immunoglobulin gamma Fc receptor I [K06498]
- LAMP1 (107536957): lysosome-associated membrane glycoprotein 1 [K06528]
- LAMP2 (107537931): lysosome-associated membrane glycoprotein 2 isoform X1 [K06528]
- MSR1 (107534058): macrophage scavenger receptor 1 [K06558]
- MRC2 (107530367): C-type mannose receptor 2 isoform X1 [K06560]
- MRC1 (107540622): macrophage mannose receptor 1 [K06560]
- PLA2R1 (107545529): secretory phospholipase A2 receptor [K06560]
- 107529879: CD209 antigen-like protein 2 [K06563]
- ITGB5 (107527350): integrin beta-5 [K06588]
- 107525813: saoe class I histocompatibility antigen, A alpha chain-like [K06751]
- 107528441: H-2 class I histocompatibility antigen, Q10 alpha chain-like isoform X1 [K06751]
- 107538488: patr class I histocompatibility antigen, A-2 alpha chain-like [K06751]
- 107538961: saoe class I histocompatibility antigen, A alpha chain-like [K06751]
- 107546126: LOW QUALITY PROTEIN: BOLA class I histocompatibility antigen, alpha chain BL3-6-like [K06751]
- 107546127: class I histocompatibility antigen, Gogo-C*0101/C*0102 alpha chain-like [K06751]
- 107536419: DLA class II histocompatibility antigen, DR-1 beta chain [K06752]
- 107542667: LOW QUALITY PROTEIN: HLA class II histocompatibility antigen, DP beta 1 chain [K06752]
- 107542672: HLA class II histocompatibility antigen, DM alpha chain isoform X1 [K06752]
- 107542674: HLA class II histocompatibility antigen, DM beta chain [K06752]
- 107544122: HLA class II histocompatibility antigen, DR alpha chain [K06752]
- 107545091: HLA class II histocompatibility antigen, DQ beta 1 chain-like [K06752]
- 107545092: SLA class II histocompatibility antigen, DQ haplotype D alpha chain-like [K06752]
- 107545174: HLA class II histocompatibility antigen, DQ beta 1 chain-like [K06752]
- SEC61G (107525995): protein transport protein Sec61 subunit gamma [K07342]
- TUBA8 (107524054): tubulin alpha-8 chain isoform X1 [K07374]
- TUBA4A (107524780): tubulin alpha-4A chain [K07374]
- 107524827: tubulin alpha-1D chain-like [K07374]
- 107528244: tubulin alpha-1B chain-like [K07374]
- 107528245: tubulin alpha-1B chain isoform X1 [K07374]
- TUBA1C (107528246): tubulin alpha-1B chain isoform X1 [K07374]
- 107530489: tubulin alpha-3 chain [K07374]
- 107541660: tubulin alpha-1C chain-like [K07374]
- TUBAL3 (107542424): tubulin alpha chain-like 3 [K07374]
- TUBB6 (107525187): tubulin beta-6 chain [K07375]
- TUBB4A (107525682): tubulin beta-4A chain [K07375]
- TUBB1 (107529811): tubulin beta-1 chain isoform X1 [K07375]
- TUBB4B (107536203): tubulin beta-4B chain [K07375]
- TUBB3 (107536539): tubulin beta-3 chain [K07375]
- TUBB (107538495): tubulin beta chain [K07375]
- 107540743: tubulin beta-2B chain [K07375]
- RAC2 (107545262): ras-related C3 botulinum toxin substrate 2 [K07860]
- RAB27A (107546504): Ras-related protein Rab-27A [K07885]
- RAB27B (107546648): ras-related protein Rab-27B [K07886]
- RAB5A (107526355): ras-related protein Rab-5A [K07887]
- RAB5B (107538222): ras-related protein Rab-5B [K07888]
- RAB5C (107544208): ras-related protein Rab-5C [K07889]
- RAB7A (107525218): ras-related protein Rab-7a [K07897; EC 3.6.5.2]
- RAB7B (107539393): ras-related protein Rab-7b [K07898]
- CYBA (107525738): LOW QUALITY PROTEIN: cytochrome b-245 light chain [K08009]
- NCF2 (107546280): neutrophil cytosolic factor 2 [K08010]
- NCF1 (107546691): neutrophil cytosol factor 1 [K08011]
- NCF4 (107545329): neutrophil cytosolic factor 4 [K08012]
- CANX (107528428): calnexin [K08054]
- 107538021: calreticulin-like [K08057]
- CALR (107541519): calreticulin [K08057]
- PIK3R4 (107546108): phosphoinositide 3-kinase regulatory subunit 4 [K08333; EC 2.7.11.1]
- BECN2 (107528319): beclin-2 [K08334]
- BECN1 (107528923): beclin-1 [K08334]
- ATG12 (107546475): LOW QUALITY PROTEIN: ubiquitin-like protein ATG12 [K08336]
- ATG7 (107534739): ubiquitin-like modifier-activating enzyme ATG7 [K08337]
- ATG5 (107540698): autophagy protein 5 isoform X1 [K08339]
- GABARAPL2 (107524724): gamma-aminobutyric acid receptor-associated protein-like 2 [K08341]
- GABARAPL1 (107544101): gamma-aminobutyric acid receptor-associated protein-like 1 [K08341]
- GABARAP (107544523): gamma-aminobutyric acid receptor-associated protein [K08341]
- ATG4A (107526051): cysteine protease ATG4A [K08342; EC 3.4.22.-]
- ATG4B (107530050): cysteine protease ATG4B [K08342; EC 3.4.22.-]
- ATG4D (107533296): cysteine protease ATG4D isoform X1 [K08342; EC 3.4.22.-]
- ATG4C (107533703): cysteine protease ATG4C [K08342; EC 3.4.22.-]
- ATG3 (107527438): ubiquitin-like-conjugating enzyme ATG3 [K08343]
- STX7 (107531002): syntaxin-7 [K08488]
- STX18 (107530089): syntaxin 18 [K08492]
- SNAP23 (107536564): synaptosomal-associated protein 23 [K08508]
- 107537163: vesicle-associated membrane protein 7-like [K08515]
- VAMP7 (107537282): vesicle-associated membrane protein 7 [K08515]
- SEC22B (107545337): vesicle-trafficking protein SEC22b [K08517]
- OLR1 (107544028): oxidized low-density lipoprotein receptor 1-like [K08763]
- SEC61B (107545034): protein transport protein Sec61 subunit beta [K09481]
- COLEC12 (107535903): collectin-12 isoform X1 [K10062]
- COLEC11 (107526663): collectin-11 [K10066]
- 107523870: pulmonary surfactant-associated protein A-like isoform X1 [K10067]
- SFTPD (107523869): pulmonary surfactant-associated protein D [K10068]
- CLEC7A (107544019): C-type lectin domain family 7 member A isoform X1 [K10074]
- M6PR (107544047): cation-dependent mannose-6-phosphate receptor isoform X1 [K10089]
- FCN2 (107535577): ficolin-2 [K10104]
- FCN3 (107541976): LOW QUALITY PROTEIN: ficolin-3 [K10104]
- TLR2 (107525584): toll-like receptor 2 [K10159]
- TLR4 (107537636): toll-like receptor 4 [K10160]
- TLR6 (107532159): toll-like receptor 6 [K10169]
- DYNC1H1 (107536492): cytoplasmic dynein 1 heavy chain 1 isoform X1 [K10413]
- DYNC2H1 (107532412): cytoplasmic dynein 2 heavy chain 1 isoform X1 [K10414]
- DYNC1I2 (107530249): cytoplasmic dynein 1 intermediate chain 2 isoform X1 [K10415]
- DYNC1I1 (107541728): cytoplasmic dynein 1 intermediate chain 1 isoform X1 [K10415]
- DYNC1LI1 (107526387): cytoplasmic dynein 1 light intermediate chain 1 [K10416]
- DYNC1LI2 (107537214): cytoplasmic dynein 1 light intermediate chain 2 isoform X1 [K10416]
- DYNC2LI1 (107530351): cytoplasmic dynein 2 light intermediate chain 1 isoform X1 [K10417]
- 107526847: dynein light chain 1, cytoplasmic-like [K10418]
- 107528465: dynein light chain 1, cytoplasmic-like [K10418]
- DYNLL1 (107528499): dynein light chain 1, cytoplasmic [K10418]
- DYNLL2 (107535267): dynein light chain 2, cytoplasmic [K10418]
- DYNLRB2 (107524795): dynein light chain roadblock-type 2 [K10419]
- DYNLRB1 (107537215): dynein light chain roadblock-type 1 [K10419]
- DYNLT3 (107540074): dynein light chain Tctex-type 3 [K10420]
- DYNLT1 (107541870): dynein light chain Tctex-type 1 [K10420]
- DCTN2 (107546191): dynactin subunit 2 isoform X1 [K10424]
- DCTN3 (107545044): dynactin subunit 3 isoform X1 [K10425]
- DCTN4 (107537867): dynactin subunit 4 isoform X1 [K10426]
- DCTN5 (107544742): dynactin subunit 5 [K10427]
- DCTN6 (107534096): dynactin subunit 6 [K10428]
- MAP1LC3B (107525472): microtubule-associated proteins 1A/1B light chain 3B [K10435]
- MAP1LC3A (107537212): microtubule-associated proteins 1A/1B light chain 3A [K10435]
- MPO (107535307): myeloperoxidase [K10789; EC 1.11.2.2]
- SEC61A1 (107525213): protein transport protein Sec61 subunit alpha [K10956]
- SEC61A2 (107530245): protein transport protein Sec61 subunit alpha [K10956]
- ANPEP (107540404): aminopeptidase N [K11140; EC 3.4.11.2]
- HGS (107539048): hepatocyte growth factor-regulated tyrosine kinase substrate [K12182]
- EEA1 (107538909): early endosome antigen 1 isoform X1 [K12478]
- FCGR2B (107535132): low affinity immunoglobulin gamma Fc receptor II-b [K12560]
- NOS1 (107528483): nitric oxide synthase, brain [K13240; EC 1.14.13.39]
- STX4 (107540811): syntaxin-4 [K13502]
- VAMP2 (107544497): vesicle-associated membrane protein 2 [K13504]
- VAMP3 (107538445): vesicle-associated membrane protein 3 [K13505]
- STX12 (107540113): syntaxin-12 [K13813]
- CORO1A (107541479): coronin-1A [K13882]
- RILP (107535645): LOW QUALITY PROTEIN: rab-interacting lysosomal protein [K13883]
- MARCO (107533808): macrophage receptor with collagenous structure [K13884]
- SCARB1 (107529684): scavenger receptor class B member 1 [K13885]
- LYZ (107526333): lysozyme C [K13915; EC 3.2.1.17]
- 107528105: lysozyme C, milk isozyme-like [K13915; EC 3.2.1.17]
- 107534491: serum albumin-like [K16141]
- ALB (107534492): serum albumin [K16141]
- ACTR1A (107542624): alpha-centractin [K16575]
- ACTR1B (107543927): beta-centractin [K16575]
- ACTR10 (107525904): actin-related protein 10 isoform X1 [K16576]
- THBS1 (107543012): thrombospondin-1 isoform X1 [K16857]
- LTF (107529378): lactotransferrin isoform X1 [K17283; EC 3.4.21.-]
- ATG16L1 (107530749): autophagy-related protein 16-1 isoform X1 [K17890]
- RUBCN (107527260): run domain Beclin-1 interacting and cysteine-rich containing protein [K19330]
- RABGEF1 (107546689): Rab5 GDP/GTP exchange factor [K20131]
- OSBPL1A (107524139): oxysterol-binding protein-related protein 1/2 [K20174]
- OSBPL2 (107529242): oxysterol-binding protein-related protein 1/2 [K20174]
- VPS11 (107533099): vacuolar protein sorting-associated protein 11 homolog [K20179]
- VPS16 (107539345): vacuolar protein sorting-associated protein 16 homolog isoform X1 [K20180]
- VPS18 (107543028): vacuolar protein sorting-associated protein 18 homolog [K20181]
- VPS33A (107541855): vacuolar protein sorting-associated protein 33A [K20182]
- VPS39 (107536563): vam6/Vps39-like protein isoform X1 [K20183]
- VPS41 (107526627): vacuolar protein sorting-associated protein 41 homolog isoform X1 [K20184]
- MON1B (107524762): vacuolar fusion protein MON1 [K20195]
- MON1A (107529369): vacuolar fusion protein MON1 [K20195]
- ATG16L2 (107533690): autophagy-related protein 16-2 [K20868]
- LCN2 (107536197): lipocalin 2 [K21129]
- UVRAG (107524473): UV radiation resistance-associated gene protein [K21249]
- CYBB (107540071): cytochrome b-245 heavy chain [K21421; EC 1.-.-.-]
- HVCN1 (107529603): voltage-gated hydrogen channel 1 [K22644]
- DNM2 (107533288): dynamin-2 isoform X1 [K23484; EC 3.6.5.5]
- BPI (107542110): bactericidal permeability-increasing protein [K25374]
- CCZ1 (107533918): vacuolar fusion protein CCZ1, animal type [K27045]
- GAPVD1 (107535487): GTPase-activating protein and VPS9 domain-containing protein 1 [K27566]
